UMP biosynthesis via de novo pathway in Oricola cellulosilytica

Class: Pyrimidine metabolism. Proteins placed by automatic annotation (unreviewed entries).

Sub-pathway: (S)-dihydroorotate from bicarbonate
Step 1 of 3: carbamoyl-phosphate synthase (glutamine-hydrolyzing) (EC 6.3.5.5); glutaminase (EC 3.5.1.2). Genes: carA (E0D97_17570, A0A4R0P303)
  hydrogencarbonate + L-glutamine + 2 ATP + H2O = carbamoyl phosphate + L-glutamate + 2 ADP + phosphate + 2 H(+) [RHEA:18633]
  L-glutamine + H2O = L-glutamate + NH4(+) [RHEA:15889]
Step 1 of 3: carbamoyl-phosphate synthase (glutamine-hydrolyzing) (EC 6.3.5.5); carbamoyl-phosphate synthase (ammonia) (EC 6.3.4.16). Genes: carB (E0D97_17625, A0A4R0P320)
  hydrogencarbonate + L-glutamine + 2 ATP + H2O = carbamoyl phosphate + L-glutamate + 2 ADP + phosphate + 2 H(+) [RHEA:18633]
  hydrogencarbonate + NH4(+) + 2 ATP = carbamoyl phosphate + 2 ADP + phosphate + 2 H(+) [RHEA:18029]
Step 2 of 3: aspartate carbamoyltransferase (EC 2.1.3.2). Genes: pyrB (E0D97_10515, A0A4R0PD64)
  carbamoyl phosphate + L-aspartate = N-carbamoyl-L-aspartate + phosphate + H(+) [RHEA:20013]

Sub-pathway: orotate from (S)-dihydroorotate (quinone route)
Step 1 of 1: dihydroorotate dehydrogenase (quinone) (EC 1.3.5.2). Genes: pyrD (E0D97_03785, A0A4R0PFX4)
  (S)-dihydroorotate + a quinone = orotate + a quinol [RHEA:30187]

Sub-pathway: UMP from orotate
Step 1 of 2: orotate phosphoribosyltransferase (EC 2.4.2.10). Genes: pyrE (E0D97_09110, A0A4R0PD37)
  orotidine 5'-phosphate + diphosphate = orotate + 5-phospho-alpha-D-ribose 1-diphosphate [RHEA:10380]
Step 2 of 2: orotidine-5'-phosphate decarboxylase (EC 4.1.1.23). Genes: pyrF (E0D97_02910, A0A4R0PHV7)
  orotidine 5'-phosphate + H(+) = UMP + CO2 [RHEA:11596]
